Organism: Homo sapiens

Predicted complexes listed under this subunit:
- TAS2R31, TAS2R50, [this subunit] [hu.MAP3]
- CAV2, TAS2R31, TAS2R50, [this subunit] [hu.MAP3]

Subunit: SLC7A6OS